L-threonine degradation via oxydo-reductase pathway in Aquitalea aquatica

Class: Amino-acid degradation. Proteins placed by automatic annotation (unreviewed entries).

Sub-pathway: glycine from L-threonine
Step 1 of 2: L-threonine 3-dehydrogenase (EC 1.1.1.103). Genes: tdh (H2Z84_02200, A0A838Y941)
  L-threonine + NAD(+) = (2S)-2-amino-3-oxobutanoate + NADH + H(+) [RHEA:13161]
Step 2 of 2: glycine C-acetyltransferase (EC 2.3.1.29). Genes: kbl (H2Z84_02195, A0A838XVN8)
  glycine + acetyl-CoA = (2S)-2-amino-3-oxobutanoate + CoA [RHEA:20736]
